A KEGG organism pathway
Organism: Novosphingobium olei (Prokaryotes > Bacteria > Alphaproteobacteria > Novosphingobium)
Projected from a reference pathway through KEGG orthologs, so not all of it need apply to this organism.
Only part of this genome's gene assignments is listed here.

Reaction sequence 1 (genes listed for only part of it)
Step 1: Lycopene <=> gamma-Carotene (R05341, EC 5.5.1.19). Catalysed by lycopene beta-cyclase: crtY (NSDW_14990).
Step 2: gamma-Carotene <=> beta-Carotene (R03824, EC 5.5.1.19). Catalysed by lycopene beta-cyclase: crtY.
Step 3: beta-Carotene => beta-Cryptoxanthin. Reaction R07558.
Step 4: beta-Cryptoxanthin => Zeaxanthin. Reaction R07559.

Further reactions
- delta-Carotene <=> alpha-Carotene (R06962, EC 5.5.1.19). Catalysed by lycopene beta-cyclase: crtY.
- all-trans-Neurosporene <=> beta-Zeacarotene (R04801, EC 5.5.1.19). Catalysed by lycopene beta-cyclase: crtY.
- beta-Zeacarotene <=> 7,8-Dihydro-beta-carotene (R07856, EC 5.5.1.19). Catalysed by lycopene beta-cyclase: crtY.

Name of this pathway: Carotenoid biosynthesis - Novosphingobium olei
KEGG pathway nol00906
Class: Metabolism > Metabolism of terpenoids and polyketides

Modules complete in this genome
- Zeaxanthin biosynthesis, lycopene => beta-carotene => zeaxanthin (M01045)
